# Polyketide sugar unit biosynthesis - Olleya sp. Bg11-27
KEGG pathway oll00523
Organism: Olleya sp. Bg11-27 (Prokaryotes > Bacteria > Bacteroidota > Olleya)
Derived from the reference map by orthology, which does not show that the pathway is active here.
Class: Metabolism > Metabolism of terpenoids and polyketides

dTDP-L-Rha biosynthesis, Glc-1P => dTDP-L-Rha (module M00793, complete in this genome):
Step 1: D-Glucose 1-phosphate => dTDP-glucose. dTTP + D-Glucose 1-phosphate <=> Diphosphate + dTDP-glucose (R02328, EC 2.7.7.24). Catalysed by glucose-1-phosphate thymidylyltransferase: rfbA (CW732_03170), CW732_03460.
Step 2: dTDP-glucose => dTDP-4-oxo-6-deoxy-D-glucose. dTDP-glucose <=> dTDP-4-oxo-6-deoxy-D-glucose + H2O (R06513, EC 4.2.1.46). Catalysed by dTDP-glucose 4,6-dehydratase: rfbB (CW732_03165), CW732_03310.
Step 3: dTDP-4-oxo-6-deoxy-D-glucose <=> dTDP-4-dehydro-beta-L-rhamnose (R06514, EC 5.1.3.13). Catalysed by dTDP-4-dehydrorhamnose 3,5-epimerase: rfbC (CW732_03175).
Step 4: dTDP-4-dehydro-beta-L-rhamnose => dTDP-L-rhamnose. dTDP-L-rhamnose + NADP+ <=> dTDP-4-dehydro-beta-L-rhamnose + NADPH + H+ (R02777, EC 1.1.1.133). Catalysed by dTDP-4-dehydrorhamnose reductase: rfbD (CW732_03180).

Modules complete in this genome:
  dTDP-L-Rha biosynthesis, Glc-1P => dTDP-L-Rha (M00793)
